MapMan bin: RNA processing > pre-mRNA splicing > spliceosome-associated non-snRNP MOS4-associated complex (MAC) > associated components > component MOS2
Species: Brassica oleracea
Database: MapMan bin assignment (PLAZA 5.0)
Identifier: 16.2.5.2.8
Parent bin: RNA processing > pre-mRNA splicing > spliceosome-associated non-snRNP MOS4-associated complex (MAC) > associated components

Genes assigned to this bin (1):
- BolC5t32530H
